Tricarboxylic acid cycle in Iodobacter fluviatilis

Class: Carbohydrate metabolism. Proteins placed by automatic annotation (unreviewed entries).

Sub-pathway: isocitrate from oxaloacetate
Step 1 of 2: citrate synthase (unknown stereospecificity) (EC 2.3.3.16); citrate (Si)-synthase (EC 2.3.3.1). Genes: gltA (C1H71_15605, A0A7G3GBB3)
  oxaloacetate + acetyl-CoA + H2O = citrate + CoA + H(+) [RHEA:16845]
Step 2 of 2: aconitate hydratase (EC 4.2.1.3); 2-methylisocitrate dehydratase (EC 4.2.1.99). Genes: acnB (C1H71_18220, A0A7G3GDX3)
  citrate = D-threo-isocitrate [RHEA:10336]
  (2S,3R)-3-hydroxybutane-1,2,3-tricarboxylate = 2-methyl-cis-aconitate + H2O [RHEA:17941]

Sub-pathway: succinate from succinyl-CoA (ligase route)
Step 1 of 1: succinate--CoA ligase (ADP-forming) (EC 6.2.1.5); succinate--CoA ligase (GDP-forming) (EC 6.2.1.4). Genes: sucD (C1H71_15630, A0A7G3GCE0), sucC (C1H71_15625, A0A7G3GD33)
  succinate + ATP + CoA = succinyl-CoA + ADP + phosphate [RHEA:17661]
  GTP + succinate + CoA = succinyl-CoA + GDP + phosphate [RHEA:22120]

Sub-pathway: fumarate from succinate (eukaryal route)
Step 1 of 1: succinate dehydrogenase (EC 1.3.5.1). Genes: sdhA (C1H71_15590, A0A7G3GCB5)
  a quinone + succinate = fumarate + a quinol [RHEA:40523]

Not placed at a step:
Other members. Genes: sdhD (C1H71_15585, A0A7G3GBN3)
